Organism: Homo sapiens

Components:
1. MATN2 (Matrilin-2, UniProt O00339)
2. P2RX6 (P2X purinoceptor 6, UniProt O15547)
3. CP (Ceruloplasmin, UniProt P00450)
4. F2 (Prothrombin, UniProt P00734)
5. PLG (Plasminogen, UniProt P00747)
6. CFB (Complement factor B, UniProt P00751)
7. AGT (Angiotensinogen, UniProt P01019)
8. A2M (Alpha-2-macroglobulin, UniProt P01023)
9. KNG1 (Kininogen-1, UniProt P01042)
10. APOA2 (Apolipoprotein A-II, UniProt P02652)
11. APOC3 (Apolipoprotein C-III, UniProt P02656)
12. APCS (Serum amyloid P-component, UniProt P02743)
13. TTR (Transthyretin, UniProt P02766)
14. HPX (Hemopexin, UniProt P02790)
15. C4BPA (C4b-binding protein alpha chain, UniProt P04003)
16. HRG (Histidine-rich glycoprotein, UniProt P04196)
17. SERPING1 (Plasma protease C1 inhibitor, UniProt P05155)
18. C4A (Complement C4-A, UniProt P0C0L4)
19. SAA2 (Serum amyloid A-2 protein, UniProt P0DJI9)
20. ORM2 (Alpha-1-acid glycoprotein 2, UniProt P19652)
21. ITIH2 (Inter-alpha-trypsin inhibitor heavy chain H2, UniProt P19823)
22. ITIH1 (Inter-alpha-trypsin inhibitor heavy chain H1, UniProt P19827)
23. GPX3 (Glutathione peroxidase 3, UniProt P22352)
24. SAA4 (Serum amyloid A-4 protein, UniProt P35542)
25. UBE2U (Ubiquitin-conjugating enzyme E2 U, UniProt Q5VVX9)
26. CIRSR (Corepressor of RBPJ and splicing regulator, UniProt Q86X95)
27. GDPD1 (Lysophospholipase D GDPD1, UniProt Q8N9F7)
28. PHF11 (PHD finger protein 11, UniProt Q9UIL8)

hu.MAP: huMAP3_09273.1
Evidence: machine learning method evidence used in automatic assertion (ECO:0008004)

Complex: Predicted complex A2M-AGT-APCS-APOA2 and others
Complex Portal accession: CPX-20189